Organism: Salinibacillus xinjiangensis. Proteins placed by automatic annotation (unreviewed entries).

Sub-pathway: CDP-diacylglycerol from sn-glycerol 3-phosphate
Step 3 of 3: phosphatidate cytidylyltransferase (EC 2.7.7.41). Genes: GH754_03375 (A0A6G1X385)
  a 1,2-diacyl-sn-glycero-3-phosphate + CTP + H(+) = a CDP-1,2-diacyl-sn-glycerol + diphosphate [RHEA:16229]

Pathway: CDP-diacylglycerol biosynthesis (phospholipid metabolism) in Salinibacillus xinjiangensis.
